Organism: Halalkalibacter krulwichiae AM31D, genome GCF_002109385.1 (Bacilli); 2 of 2 orthologous groups of one pathway present.

- AdhE, Succinate-semialdehyde dehydrogenase (COG1012; EC 1.2.1.16): BkAM31D_RS01520 (WP_084372421.1, 487 aa), BkAM31D_RS02370 (WP_066158145.1, 543 aa), BkAM31D_RS02755 (WP_235820523.1, 502 aa), BkAM31D_RS08105 (WP_066152133.1, 497 aa), BkAM31D_RS10530 (WP_066151373.1, 483 aa), BkAM31D_RS11755 (WP_066149310.1, 505 aa), BkAM31D_RS14525 (WP_066150847.1, 477 aa), BkAM31D_RS17840 (WP_066156235.1, 515 aa), BkAM31D_RS19880 (WP_066158309.1, 486 aa), BkAM31D_RS20140 (WP_066157073.1, 488 aa), BkAM31D_RS21560 (WP_066158771.1, 481 aa), BkAM31D_RS21975 (WP_066154640.1, 488 aa)
  (1) succinate semialdehyde + NADP(+) + H2O = succinate + NADPH + 2 H(+). (2) succinate semialdehyde + NAD(+) + H2O = succinate + NADH + 2 H(+)
- PutA, Proline dehydrogenase (COG0506; EC 1.5.5.2): BkAM31D_RS03820 (WP_066156039.1, 305 aa), BkAM31D_RS17835 (WP_235820494.1, 312 aa), BkAM31D_RS20040 (WP_066157018.1, 326 aa)
  L-proline + a quinone = (S)-1-pyrroline-5-carboxylate + a quinol + H(+)

Pathway or system: Proline degradation.
